Carotenoid biosynthesis in Accumulibacter phosphatis (strain UW-1)
Subsystem of Path2Models BMID000000140997, a genome-scale metabolic model of Accumulibacter phosphatis (strain UW-1). It holds 4 reactions and 3 genes.
The model assigns no subsystems; reactions are grouped by the KEGG pathway of their KEGG reaction, so a group may be only a fragment of its pathway. Arrows are two-way because the pipeline did not curate directions.

- 2 Geranylgeranyl diphosphate <=> diphosphate(3-) + (1R,2R,3R)-prephytoene diphosphate in the intracellular. Geranylgeranyl-diphosphate:geranylgeranyl-diphosphate geranylgeranyltransferase (EC 2.5.1.32, 2.5.1.99), encoded by CAP2UW1_3259. KEGG R02065.
- diphosphate(3-) + 15-cis-phytoene <=> (1R,2R,3R)-prephytoene diphosphate in the intracellular. prephytoene diphosphate:geranylgeranyl-diphosphate geranylgeranyltransferase (EC 2.5.1.32), encoded by CAP2UW1_3259. KEGG R04218.
- diphosphate(3-) + all-trans-phytoene <=> (1R,2R,3R)-prephytoene diphosphate in the intracellular. prephytoene diphosphate:geranylgeranyl-diphosphate geranylgeranyltransferase (EC 2.5.1.32, 2.5.1.99), encoded by CAP2UW1_3259. KEGG R07270.
- 2 Farnesyl diphosphate <=> diphosphate(3-) + presqualene diphosphate in the intracellular. farnesyl-diphosphate:farnesyl-diphosphate farnesyltransferase (EC 2.5.1.-, 2.5.1.103, 2.5.1.21, 2.5.1.96), encoded by MetaCyc_GHXL_3288_MONOMER or MetaCyc_GHXL_3289_MONOMER. KEGG R00702.

Genes: CAP2UW1_3259, MetaCyc_GHXL_3288_MONOMER, MetaCyc_GHXL_3289_MONOMER